indole-3-acetate biosynthesis II

Organism: Zea mays HP301
Source: MaizeGDB_E2P2_HP301 E2P2 pathway table (computationally predicted pathway/genome database)
The source copy stores no step order; order and directions below are inferred from shared metabolites.

Identifier: PWY-581
Synonyms: auxin biosynthesis; indole-3-acetic acid biosynthesis; IAA de novo synthesis; IAA biosynthesis II
Pathway class: Auxin Biosynthesis
Linked pathways: (1S,2R)-1-C-(indol-3-yl)glycerol 3-phosphate -> L-tryptophan biosynthesis
Evidence in the reference record: experimental
References: PMID 18394997, 18394996, 11209081, 11069706, 8234297

Summary (from the reference record of this pathway):
The phytohormone family of auxins regulates many plant biological processes including cell division, elongation, differentiation, root initiation, tropic responses, flowering, fruit ripening, and senescence [PMID 15749753]. Indole-3-acetic acid (IAA) is the most abundant natural plant auxin. Several tryptophan-dependent pathways have been proposed for the biosynthesis of IAA in plants over the years. While it is now believed that the main pathway consists of only two steps (see indole-3-acetate biosynthesis I), this diagram describes the various other proposals and observations. In addition, acumulation of IAA in Arabidopsis mutants which have tryptophan synthesis blocked at different steps suggests that IAA can be synthesized by a tryptophan independent route. Indole-3-glycerol phosphate is the branching point of the tryptophan independent route [PMID 8234297, 11069706]. IAA can be conjugated to a number of amino acids and other functional groups (see superpathway of indole-3-acetate conjugate biosynthesis). In some cases, these conjugates can be cleaved to release free IAA as well (see indole-3-acetate activation I and indole-3-acetate activation II). Some bacterial plant pathogens, such as Agrobacteria, which carry IAA biosynthesis enzymes on the Ti-plasmid, also produce IAA in a different pathway. One such pathway includes the connversion of tryptophan to indoleacetamide (IAM) and then to IAA through the activity of an IAM hydrolase (see indole-3-acetate biosynthesis III (bacteria) and indole-3-acetate biosynthesis IV (bacteria)). Although the full bacterial pathway is not present in plants, IAM and IAM hydrolase activity have been detected in Arabidopsis thaliana and a number of other plant species, including rice, wheat, and pea (see references in [PMID 17555521].

Steps:
1. L-tryptophan + 2-oxoglutarate <=> (indol-3-yl)pyruvate + L-glutamate (EC 2.6.1.27; TRYPTOPHAN-AMINOTRANSFERASE-RXN)
   enzyme: tryptophan transaminase, encoded by Zm00027ab123130, Zm00027ab123720, Zm00027ab139040, Zm00027ab286950, Zm00027ab288560, Zm00027ab341520, Zm00027ab341820
2. (indol-3-yl)pyruvate + NADPH + dioxygen + H+ => (indol-3-yl)acetate + CO2 + NADP+ + H2O (EC 1.14.13.168; RXNDQC-2)
   enzyme: indole-3-pyruvate monooxygenase, encoded by Zm00027ab005040, Zm00027ab030770, Zm00027ab031520, Zm00027ab089890, Zm00027ab097340, Zm00027ab098770, Zm00027ab098780, Zm00027ab118810, Zm00027ab119890, Zm00027ab136910, Zm00027ab160680, Zm00027ab170810, Zm00027ab170820, Zm00027ab269880, Zm00027ab310790, Zm00027ab337760, Zm00027ab367040, Zm00027ab401500, Zm00027ab415050, Zm00027ab426120
3. (E)-indol-3-ylacetaldoxime => (indole-3-yl)acetonitrile + H2O (EC 4.8.1.3; RXN-19838)
   enzyme: indoleacetaldoxime dehydratase, encoded by Zm00027ab343880
4. (indole-3-yl)acetonitrile + 2 H2O => (indol-3-yl)acetate + ammonium (EC 3.5.5.1; RXN-1404)
   enzyme: nitrilase, encoded by Zm00027ab188040, Zm00027ab253060, Zm00027ab415200
5. (indol-3-yl)acetamide + H2O => (indol-3-yl)acetate + ammonium (EC 3.5.1.4; RXNN-404)
   enzyme: amidase, encoded by Zm00027ab054980, Zm00027ab110060, Zm00027ab259860

Genes (34): Zm00027ab123130, Zm00027ab123720, Zm00027ab139040, Zm00027ab286950, Zm00027ab288560, Zm00027ab341520, Zm00027ab341820, Zm00027ab005040, Zm00027ab030770, Zm00027ab031520, Zm00027ab089890, Zm00027ab097340, Zm00027ab098770, Zm00027ab098780, Zm00027ab118810, Zm00027ab119890, Zm00027ab136910, Zm00027ab160680, Zm00027ab170810, Zm00027ab170820, Zm00027ab269880, Zm00027ab310790, Zm00027ab337760, Zm00027ab367040, Zm00027ab401500, Zm00027ab415050, Zm00027ab426120, Zm00027ab343880, Zm00027ab188040, Zm00027ab253060, Zm00027ab415200, Zm00027ab054980, Zm00027ab110060, Zm00027ab259860
